A KEGG organism pathway
Organism: Gordonia jinghuaiqii (Prokaryotes > Bacteria > Actinomycetota > Gordonia)
Projected from a reference pathway through KEGG orthologs, so not all of it need apply to this organism.

[Reaction sequence 1]
Step 1: D-Glucose 1-phosphate => dTDP-glucose. dTTP + D-Glucose 1-phosphate <=> Diphosphate + dTDP-glucose (R02328, EC 2.7.7.24). Catalysed by glucose-1-phosphate thymidylyltransferase: rfbA (H1R19_02455).
Step 2: dTDP-glucose => dTDP-4-oxo-6-deoxy-D-glucose. dTDP-glucose <=> dTDP-4-oxo-6-deoxy-D-glucose + H2O (R06513, EC 4.2.1.46). Catalysed by dTDP-glucose 4,6-dehydratase: rfbB (H1R19_02450).
Step 3: dTDP-4-oxo-6-deoxy-D-glucose <=> dTDP-4-dehydro-beta-L-rhamnose (R06514, EC 5.1.3.13). Catalysed by dTDP-4-dehydrorhamnose 3,5-epimerase: H1R19_02460.
Step 4: dTDP-4-dehydro-beta-L-rhamnose => dTDP-L-rhamnose. dTDP-L-rhamnose + NADP+ <=> dTDP-4-dehydro-beta-L-rhamnose + NADPH + H+ (R02777, EC 1.1.1.133). Catalysed by dTDP-4-dehydrorhamnose reductase: rfbD (H1R19_09000).

[Reaction sequence 2]
Step 1: GDP-mannose => GDP-4-dehydro-6-deoxy-D-mannose. GDP-mannose <=> GDP-4-dehydro-6-deoxy-D-mannose + H2O (R00888, EC 4.2.1.47). Catalysed by GDPmannose 4,6-dehydratase: gmd (H1R19_01305), gmd (H1R19_05470).
Step 2: GDP-4-dehydro-6-deoxy-D-mannose => GDP-L-fucose. GDP-L-fucose + NADP+ <=> GDP-4-dehydro-6-deoxy-D-mannose + NADPH + H+ (R05692, EC 1.1.1.271). Catalysed by GDP-L-fucose synthase: H1R19_01310, H1R19_05465.

[Further reactions]
UDP-glucose => UDP-glucuronate. UDP-glucose + H2O + 2 NAD+ <=> UDP-glucuronate + 2 NADH + 2 H+ (R00286, EC 1.1.1.22). Catalysed by UDPglucose 6-dehydrogenase: H1R19_20720.
D-Mannose 1-phosphate <=> GDP-mannose. GTP + D-Mannose 1-phosphate <=> Diphosphate + GDP-mannose (R00885, EC 2.7.7.13). Catalysed by mannose-1-phosphate guanylyltransferase: H1R19_09010.
D-Glucose 1-phosphate <=> UDP-glucose. UTP + D-Glucose 1-phosphate <=> Diphosphate + UDP-glucose (R00289, EC 2.7.7.9). Catalysed by UTP--glucose-1-phosphate uridylyltransferase: H1R19_06975.
N-Acetyl-alpha-D-glucosamine 1-phosphate => UDP-N-acetyl-alpha-D-glucosamine. UTP + N-Acetyl-alpha-D-glucosamine 1-phosphate <=> Diphosphate + UDP-N-acetyl-alpha-D-glucosamine (R00416, EC 2.7.7.23). Catalysed by bifunctional UDP-N-acetylglucosamine pyrophosphorylase / glucosamine-1-phosphate N-acetyltransferase: glmU (H1R19_07520).

This pathway is O-Antigen nucleotide sugar biosynthesis - Gordonia jinghuaiqii.
KEGG pathway gji00541
Class: Metabolism > Glycan biosynthesis and metabolism

[Modules complete in this genome]
dTDP-L-Rha biosynthesis, Glc-1P => dTDP-L-Rha (M00793)
GDP-L-Fuc biosynthesis, GDP-Man => GDP-L-Fuc (M01016)
